Thiamine metabolism in Providencia alcalifaciens Dmel2
Subsystem of AGORA2 Providencia alcalifaciens Dmel2, a genome-scale metabolic model of Providencia alcalifaciens Dmel2, version 2.01. It holds 13 reactions and 18 genes.
Reactions are grouped by the subsystem they have in other AGORA2 strains.

1. 4-amino-5-hydroxymethyl-2-methylpyrimidine synthetase
   5-amino-1-(5-phospho-D-ribosyl)imidazole + H2O -> 4-Amino-5-hydroxymethyl-2-methylpyrimidine + glycolaldehyde + 0.5 O2 + phosphate  (cytoplasm)
   Genes: OO9_RS15365

2. hydroxymethylpyrimidine kinase (ATP), EC 2.7.1.49
   4-Amino-5-hydroxymethyl-2-methylpyrimidine + ATP -> 4-Amino-2-methyl-5-phosphomethylpyrimidine + ADP + H+  (cytoplasm)
   Genes: OO9_RS04275

3. phosphomethylpyrimidine kinase, EC 2.7.4.7
   4-Amino-2-methyl-5-phosphomethylpyrimidine + ATP -> 2-Methyl-4-amino-5-hydroxymethylpyrimidine diphosphate + ADP  (cytoplasm)
   Genes: 1141661.3.837_18.peg

4. thiamine-phosphate diphosphorylase, EC 2.5.1.3
   2-Methyl-4-amino-5-hydroxymethylpyrimidine diphosphate + 4-Methyl-5-(2-phosphoethyl)-thiazole + H+ -> Diphosphate + Thiamin monophosphate  (cytoplasm)
   Genes: OO9_RS15370

5. thiamine-phosphate kinase, EC 2.7.4.16
   ATP + Thiamin monophosphate -> ADP + Thiamine diphosphate  (cytoplasm)
   Genes: OO9_RS13310 or WP_006662790.1

6. Thiamine-phosphate diphosphorylase
   2-Methyl-4-amino-5-hydroxymethylpyrimidine diphosphate + 4-Methyl-5-[2-(phosphonooxy)ethyl]-1,3-thiazole-2-carboxylate + 2 H+ <-> CO2 + Diphosphate + Thiamin monophosphate  (cytoplasm)
   Genes: 1141661.3.3054_5.peg

7. 4-amino-2-methyl-5-phosphomethylpyrimidine synthetase
   5-amino-1-(5-phospho-D-ribosyl)imidazole + H2O + NAD+ -> 4-Amino-2-methyl-5-phosphomethylpyrimidine + 2 Formate + 3 H+ + NADH  (cytoplasm)

8. 4-amino-2-methyl-5-phosphomethylpyrimidine synthetase
   5-amino-1-(5-phospho-D-ribosyl)imidazole + S-Adenosyl-L-methionine -> 4-Amino-2-methyl-5-phosphomethylpyrimidine + carbon monoxide + 5-Deoxyadenosine + Formate + 2 H+ + L-methionine  (cytoplasm)
   Genes: 1141661.3.3053_16.peg

9. tRNA uracil 4-sulfurtransferase
   Adenylyl-[ThiS protein] + S-sulfanylcysteine-[IscS protein] + NADPH <-> AMP + HS-[IscS protein] + NADP+ + Thiocarboxy-[ThiS protein]  (cytoplasm)
   Genes: 1141661.3.2630_21.peg

10. Thiazole synthase
   1-deoxy-D-xylulose 5-phosphate + Iminoglycine + Thiocarboxy-[ThiS protein] <-> 2-[(2R,5Z)-2-Carboxy-4-methylthiazol-5(2H)-ylidene]ethyl phosphate + 2 H2O + H+ + [ThiS protein]  (cytoplasm)
   Genes: 1141661.3.3057.peg

11. thiazole phosphate synthesis
   ATP + L-cysteine + 1-deoxy-D-xylulose 5-phosphate + L-tyrosine -> 4-Hydroxy-benzyl alcohol + 4-Methyl-5-(2-phosphoethyl)-thiazole + L-alanine + AMP + CO2 + H2O + H+ + Diphosphate  (cytoplasm)
   Genes: unknown genes and OO9_RS15375 and (thiS or OO9_RS15380) and OO9_RS15385

12. thiamine kinase, EC 2.7.1.89
   ATP + Thiamin -> ADP + H+ + Thiamin monophosphate  (cytoplasm)
   Genes: OO9_RS03430 or WP_006661437.1

13. thiaminase, EC 3.5.99.2
   H2O + Thiamin -> 4-Amino-5-hydroxymethyl-2-methylpyrimidine + 4-Methyl-5-(2-hydroxyethyl)-thiazole + H+  (cytoplasm)
   Genes: OO9_RS09810 or nagB